L-valine degradation in Streptomyces nitrosporeus

Class: Amino-acid degradation. Proteins placed by automatic annotation (unreviewed entries).

Member: valine dehydrogenase (NAD(+)) (EC 1.4.1.23). Genes: CP967_16165 (A0A5J6FAE9)
  L-valine + NAD(+) + H2O = 3-methyl-2-oxobutanoate + NH4(+) + NADH + H(+) [RHEA:30763]
